One subsystem of EMBL GEMs Streptomyces coelicolor A3 2, a genome-scale metabolic model of Streptomyces coelicolor A3 2: 14 reactions and 10 genes.
The model file names no subsystems; reactions are grouped by the subsystem or pathway that their identifiers have in BiGG, VMH, KEGG or MetaCyc, so a group may be only a fragment of its pathway.

1. Alpha amylase, EC 3.2.1.1
   Starch → Dextrin  (extracellular space)
   Genes: NP_631084.1

2. Aldehyde dehydrogenase  propanal  NAD
   H2O + NAD+ + Propanal → 2 H+ + NADH + Propionate (n-C3:0)  (cytosol)
   Genes: NP_627626.1 or NP_629066.1

3. Aldehyde dehydrogenase  aminoacetaldehyde  NAD
   H2O + NAD+ + Aminoacetaldehyde → Glycine + H+ + NADH  (cytosol)
   Genes: NP_627626.1 or NP_629066.1

4. Aldehyde dehydrogenase  hexanal  NAD, EC 1.2.1.3, 1.2.1.36, 1.2.1.48
   H2O + NAD+ + Hexanal → 2 H+ + Hexanoate (n-C6:0) + NADH  (cytosol)
   Genes: NP_627626.1 or NP_629066.1

5. Arabinose reductase, EC 1.1.1.2, 1.1.1.21
   L-Arabinose + H+ + NADPH ⇌ NADP+ + L Arabinitol  (cytosol)
   Genes: NP_630632.1

6. Glucarate dehydratase, EC 4.2.1.40
   D-Glucarate → H2O + 5 Dehydro 4 deoxy D glucarate  (cytosol)
   Genes: NP_626780.1

7. 5 dehydro 4 deoxyglucarate aldolase, EC 4.1.2.20
   5 Dehydro 4 deoxy D glucarate → Pyruvate + 2 Hydroxy 3 oxopropanoate  (cytosol)

8. 2 hydroxy 3 oxopropionate reductase  NAD, EC 1.1.1, 1.1.1.60
   (R)-Glycerate + NAD+ ⇌ H+ + NADH + 2 Hydroxy 3 oxopropanoate  (cytosol)

9. Glyoxalate carboligase, EC 4.1.1.47
   2 Glyoxylate + H+ → CO2 + 2 Hydroxy 3 oxopropanoate  (cytosol)
   Genes: NP_631461.1

10. Gluconokinase, EC 2.7.1.12
   ATP + D Gluconate → 6-Phospho-D-gluconate + ADP + H+  (cytosol)

11. Inositol catabolic reactions  lumped
   ATP + 2-Inosose → ADP + Dihydroxyacetone phosphate + 2 H+ + Malonate semialdehyde  (cytosol)

12. Alpha N arabinofuranosidase
   3 H2O + Alpha L Arabinan → 3 L-Arabinose  (extracellular space)
   Genes: NP_625859.1 or NP_626674.1

13. B phosphoglucomutase, EC 5.4.2.6
   Beta D glucose 6 phosphate ⇌ Beta D Glucose 1 phosphate  (cytosol)

14. Salicin 6 phosphate glucohydrolase, EC 3.2.1.86
   H2O + Salicin 6-phosphate → D-Glucose 6-phosphate + 2 Hydroxymethyl phenol  (cytosol)
   Genes: NP_626770.1 or NP_626896.1

Subsystem: Carbohydrates and related molecules